Pathway: Flagellar assembly - Phycisphaera mikurensis
KEGG pathway phm02040
Organism: Phycisphaera mikurensis (Prokaryotes > Bacteria > Planctomycetota > Phycisphaera)
The steps and any description are KEGG's general ones. This genome's genes are matched to them by orthology.
Class: Cellular Processes > Cell motility

## Genes
  fliE (PSMK_21750): flagellar hook-basal body complex protein FliE [K02408]
  fliF (PSMK_21740): putative flagellar M-ring protein FliF [K02409]
  fliG (PSMK_21730): flagellar motor switch protein FliG [K02410]
  fliH (PSMK_21720): putative flagellar assembly protein FliH [K02411]
  fliI (PSMK_21710): flagellum-specific ATP synthase FliI [K02412; EC 7.4.2.8]
  PSMK_21680: FliK family protein [K02414]
  fliM (PSMK_19810): flagellar motor switch protein FliM [K02416]
  fliN (PSMK_02830): putative flagellar motor switch protein FliN [K02417]
  fliN (PSMK_23540): flagellar motor switch protein FliN [K02417]
  PSMK_23530: hypothetical protein [K02418]
  fliP (PSMK_23520): flagellar biosynthetic protein FliP [K02419]
  fliQ (PSMK_23510): flagellar biosynthesis pathway component FliQ [K02420]
  fliR (PSMK_23500): putative flagellar biosynthetic protein FliR [K02421]
  flhA (PSMK_22840): flagellar biosynthesis protein FlhA [K02400]
  flhB (PSMK_22850): flagellar biosynthetic protein FlhB [K02401]
  flgA (PSMK_26600): putative flagella basal body P-ring formation protein FlgA [K02386]
  flgB (PSMK_21770): putative flagellar basal-body rod protein FlgB [K02387]
  flgC (PSMK_21760): flagellar basal-body rod protein FlgC [K02388]
  flgD (PSMK_21670): putative basal-body rod modification protein FlgD [K02389]
  flgE (PSMK_21660): putative flagellar hook protein FlgE [K02390]
  flgF (PSMK_26630): putative flagellar basal-body rod protein FlgF [K02391]
  flgG (PSMK_26610): flagellar basal-body rod protein FlgG [K02392]
  flgH (PSMK_26590): flagellar L-ring protein [K02393]
  flgI (PSMK_01590): flagellar P-ring protein [K02394]
  flgK (PSMK_01560): flagellar hook-associated protein [K02396]
  flgL (PSMK_01550): putative flagellar hook-associated protein 3 [K02397]
  fliC (PSMK_01520): flagellin [K02406]
  PSMK_05820: flagellin [K02406]
  PSMK_30440: flagellin [K02406]
  fliD (PSMK_22210): putative flagellar hook-associated protein 2 [K02407]
  fliS (PSMK_16520): putative flagellar protein FliS [K02422]
  motA (PSMK_17610): chemotaxis protein MotA [K02556]
  PSMK_04800: hypothetical protein [K02557]
  motB (PSMK_17620): putative chemotaxis protein MotB [K02557]
  PSMK_11590: putative RNA polymerase sigma factor [K03086]
  rpoD (PSMK_08520): RNA polymerase sigma factor RpoD [K03086]
  PSMK_21860: RNA polymerase sigma factor [K03086]
  rpoN (PSMK_10290): RNA polymerase sigma-54 factor [K03092]
  fliA (PSMK_22790): RNA polymerase sigma factor for flagellar operon [K02405]
